Propanoate degradation in Lentzea fradiae

Class: Organic acid metabolism. Proteins placed by automatic annotation (unreviewed entries).

Member: aconitate hydratase (EC 4.2.1.3). Genes: SAMN05216553_10110 (A0A1G7K0F6)
  citrate = D-threo-isocitrate [RHEA:10336]
Member: 3-isopropylmalate dehydratase (EC 4.2.1.33). Genes: leuC (SAMN05216553_107353, A0A1G7TM72), leuC (SAMN05216553_109247, A0A1G7VKG3)
  (2R,3S)-3-isopropylmalate = (2S)-2-isopropylmalate [RHEA:32287]
